# Ribosome biogenesis in eukaryotes - Eptesicus fuscus (big brown bat)
KEGG pathway efus03008
Organism: Eptesicus fuscus (big brown bat) (Eukaryotes > Animals > Mammals > Chiroptera)
Derived from the reference map by orthology, which does not show that the pathway is active here.
Class: Genetic Information Processing > Translation

[Genes]
  POP1 (103292320): ribonucleases P/MRP protein subunit POP1 [K01164; EC 3.1.26.5]
  129151971: large subunit 28S/25S ribosomal RNA [K01982]
  129151972: large subunit 5.8S ribosomal RNA [K01986]
  CSNK2A2 (103284542): casein kinase II subunit alpha' [K03097; EC 2.7.11.1]
  CSNK2A1 (103285597): LOW QUALITY PROTEIN: casein kinase II subunit alpha [K03097; EC 2.7.11.1]
  CSNK2B (103300471): casein kinase II subunit beta isoform X2 [K03115]
  EIF6 (103293343): eukaryotic translation initiation factor 6 isoform X1 [K03264]
  POP5 (103287109): ribonuclease P/MRP protein subunit POP5 [K03537; EC 3.1.26.5]
  POP4 (103295911): ribonuclease P protein subunit p29 [K03538; EC 3.1.26.5]
  RPP30 (103300058): ribonuclease P protein subunit p30 isoform X2 [K03539; EC 3.1.26.5]
  DROSHA (103305097): ribonuclease 3 isoform X1 [K03685; EC 3.1.26.3]
  GTPBP4 (103293893): GTP-binding protein 4 isoform X1 [K06943]
  RIOK1 (103298105): serine/threonine-protein kinase RIO1 [K07178; EC 2.7.11.1]
  RIOK2 (103288754): serine/threonine-protein kinase RIO2 isoform X1 [K07179; EC 2.7.11.1]
  NMD3 (103286793): 60S ribosomal export protein NMD3 [K07562]
  RAN (103300349): GTP-binding nuclear protein Ran [K07936]
  RCL1 (103289147): RNA 3'-terminal phosphate cyclase-like protein [K11108]
  GAR1 (103293883): H/ACA ribonucleoprotein complex subunit 1 [K11128]
  NHP2 (103287481): H/ACA ribonucleoprotein complex subunit 2 isoform X2 [K11129]
  NOP10 (103287271): H/ACA ribonucleoprotein complex subunit 3 [K11130]
  103294349: H/ACA ribonucleoprotein complex subunit 3-like [K11130]
  114227861: H/ACA ribonucleoprotein complex subunit 3-like [K11130]
  DKC1 (103302476): H/ACA ribonucleoprotein complex subunit DKC1 [K11131; EC 5.4.99.-]
  NOB1 (103284628): RNA-binding protein NOB1 [K11883]
  XRN1 (103301571): 5'-3' exoribonuclease 1 [K12618; EC 3.1.13.-]
  XRN2 (103285712): 5'-3' exoribonuclease 2 isoform X1 [K12619; EC 3.1.13.-]
  SNU13 (103288819): NHP2-like protein 1 [K12845]
  129150738: NHP2-like protein 1 [K12845]
  REXO2 (103293762): oligoribonuclease, mitochondrial [K13288; EC 3.1.-.-]
  103299724: nuclear RNA export factor 2 [K14284]
  103299725: nuclear RNA export factor 2-like [K14284]
  NXF3 (103302184): nuclear RNA export factor 3 [K14284]
  103302189: LOW QUALITY PROTEIN: nuclear RNA export factor 2-like [K14284]
  NXF1 (103303729): nuclear RNA export factor 1 isoform X1 [K14284]
  NXT1 (103285718): NTF2-related export protein 1 [K14285]
  103288242: NTF2-related export protein 1-like [K14285]
  103288954: NTF2-related export protein 1-like [K14285]
  NXT2 (103303099): NTF2-related export protein 2 [K14285]
  XPO1 (103305373): exportin-1 [K14290]
  114233855: small nucleolar RNA U3 [K14483]
  114233856: small nucleolar RNA U3 [K14483]
  114234443: small nucleolar RNA U3 [K14483]
  129150424: small nucleolar RNA U3 [K14483]
  129151368: small nucleolar RNA U3 [K14483]
  NAT10 (103290887): RNA cytidine acetyltransferase [K14521; EC 2.3.1.-]
  RPP38 (103292581): ribonuclease P protein subunit p38 [K14523; EC 3.1.26.5]
  RPP25L (103286462): ribonuclease P protein subunit p25-like protein [K14525; EC 3.1.26.5]
  RPP25 (129149080): LOW QUALITY PROTEIN: ribonuclease P protein subunit p25 [K14525; EC 3.1.26.5]
  POP7 (103285994): ribonuclease P protein subunit p20 [K14527; EC 3.1.26.5]
  RPP40 (103298115): ribonuclease P protein subunit p40 [K14530; EC 3.1.26.5]
  EFL1 (114226703): elongation factor-like GTPase 1 [K14536; EC 3.6.5.-]
  GNL2 (103294738): nucleolar GTP-binding protein 2 [K14537]
  GNL3 (103299381): guanine nucleotide-binding protein-like 3 isoform X1 [K14538]
  GNL3L (103301356): guanine nucleotide-binding protein-like 3-like protein isoform X1 [K14538]
  LSG1 (103295181): large subunit GTPase 1 homolog isoform X1 [K14539; EC 3.6.1.-]
  NOL6 (103286476): nucleolar protein 6 isoform X1 [K14544]
  114227740: ribosomal RNA-processing protein 7 homolog A [K14545]
  129149738: ribosomal RNA-processing protein 7 homolog A-like [K14545]
  WDR43 (103305495): WD repeat-containing protein 43 isoform X1 [K14546]
  UTP4 (103284620): U3 small nucleolar RNA-associated protein 4 homolog isoform X1 [K14548]
  UTP15 (103305192): U3 small nucleolar RNA-associated protein 15 homolog [K14549]
  HEATR1 (103293440): HEAT repeat-containing protein 1 [K14550]
  WDR75 (103290648): WD repeat-containing protein 75 [K14552]
  UTP18 (103297042): U3 small nucleolar RNA-associated protein 18 homolog [K14553]
  WDR36 (103288788): WD repeat-containing protein 36 isoform X1 [K14554]
  TBL3 (103290494): transducin beta-like protein 3 [K14555]
  WDR3 (103291236): WD repeat-containing protein 3 [K14556]
  UTP6 (103291815): U3 small nucleolar RNA-associated protein 6 homolog isoform X1 [K14557]
  PWP2 (103289881): periodic tryptophan protein 2 homolog [K14558]
  MPHOSPH10 (103303124): U3 small nucleolar ribonucleoprotein protein MPP10 [K14559]
  IMP3 (103300177): U3 small nucleolar ribonucleoprotein protein IMP3 [K14560]
  IMP4 (103303078): U3 small nucleolar ribonucleoprotein protein IMP4 [K14561]
  TCOF1 (103295789): treacle protein [K14562]
  103299485: LOW QUALITY PROTEIN: treacle protein-like [K14562]
  FBL (103284318): rRNA 2'-O-methyltransferase fibrillarin [K14563; EC 2.1.1.-]
  FBLL1 (103291624): rRNA/tRNA 2'-O-methyltransferase fibrillarin-like protein 1 [K14563; EC 2.1.1.-]
  NOP56 (103285615): nucleolar protein 56 isoform X2 [K14564]
  NOP58 (103290534): nucleolar protein 58 isoform X1 [K14565]
  FCF1 (103283575): rRNA-processing protein FCF1 homolog isoform X1 [K14566]
  103287310: rRNA-processing protein FCF1 homolog [K14566]
  103286365: U3 small nucleolar RNA-associated protein 14 homolog A-like [K14567]
  UTP14A (103297232): U3 small nucleolar RNA-associated protein 14 homolog A [K14567]
  EMG1 (103289038): ribosomal RNA small subunit methyltransferase NEP1 isoform X1 [K14568; EC 2.1.1.260]
  BMS1 (103292853): ribosome biogenesis protein BMS1 homolog [K14569]
  REXO1 (103294285): RNA exonuclease 1 homolog [K14570; EC 3.1.-.-]
  129150538: RNA exonuclease 1 homolog [K14570; EC 3.1.-.-]
  129150543: RNA exonuclease 1 homolog [K14570; EC 3.1.-.-]
  129150544: RNA exonuclease 1 homolog [K14570; EC 3.1.-.-]
  NVL (103293525): nuclear valosin-containing protein-like isoform X1 [K14571]
  MDN1 (103284493): midasin [K14572]
  RBM28 (103297343): RNA-binding protein 28 [K14573]
  SBDS (103286058): ribosome maturation protein SBDS [K14574]
  SPRY1 (103287611): protein sprouty homolog 1 isoform X1 [K14575]
  AK6 (103305168): adenylate kinase isoenzyme 6 isoform X2 [K18532; EC 2.7.4.3]
